Organism: Paenibacillus lactis 154
Category: Metabolite Pathway / Metabolic
Propagated by homology from SMP0001907

## Summary
PreQ0 or 7-cyano-7-carbaguanine is biosynthesized by degrading GTP. GTP first interacts with water through a GTP cyclohydrolase resulting in the release of a formate, a hydrogen ion and a 7,8-dihydroneopterin 3'-triphosphate. The latter compound then interacts with water through a 6-carboxy-5,6,7,8-tetrahydropterin synthase resulting in a acetaldehyde, triphosphate, 2 hydrogen ion and 6-carboxy-5,6,7,8-tetrahydropterin. The latter compound then reacts spontaneously with a hydrogen ion resulting in the release of a ammonium molecule and a 7-carboxy-7-deazaguanine. This compound then interacts with ATP and ammonium through 7-cyano-7-deazaguanine synthase resulting in the release of water, phosphate, ADP, hydrogen ion and a 7-cyano-7-carbaguanine. The degradation of 7-cyano-7-deazaguanine can lead to produce a preQ1 or a queuine by reacting with 3 hydrogen ions and 2 NADPH through a 7-cyano-7-deazaguanine reductase. PreQ1 then interacts with a guanine 34 in tRNA through a tRNA-guanine transglycosylase resulting in a release of a guanine and a 7-aminomethyl-7-deazaguanosine 34 in tRNA. This nucleic acid then interacts with SAM through a S-adenosylmethionine tRNA ribosyltransferase-isomerase resulting in a release of a hydrogen ion, L-methionine, adenine and an epoxyqueuosine

## Proteins
GTP cyclohydrolase 1; 6-carboxy-5,6,7,8-tetrahydropterin synthase; 7-cyano-7-deazaguanine synthase; NADPH-dependent 7-cyano-7-deazaguanine reductase; Queuine tRNA-ribosyltransferase; S-adenosylmethionine:tRNA ribosyltransferase-isomerase

## Genes in the diagram
folE, PaelaDRAFT_3651, queC, queF, tgt, queA

## Compounds and other labels in the diagram
6-Carboxy-5,6,7,8-tetrahydropterin; 7,8-dihydroneopterin 3'-triphosphate; 7-Aminomethyl-7-carbaguanine; 7-Aminomethyl-7-deazaguanosine; 7-aminomethyl-7-deazaguanosine34 in tRNA; 7-Cyano-7-carbaguanine; 7-Deaza-7-carboxyguanine; Acetaldehyde; Adenine; Adenosine diphosphate; Adenosine triphosphate; Ammonium; epoxyqueuosine; Formic acid; Guanine; Guanosine triphosphate; Hydrogen Ion; L-Methionine; NADP; NADPH; Phosphate; Queuine; S-Adenosylmethionine; Triphosphate; tRNA guanine; Water; Zinc (II) ion

## Reactions among these elements
1. 7,8-dihydroneopterin 3'-triphosphate + Water => Acetaldehyde + Triphosphate + 2 Hydrogen Ion + 6-Carboxy-5,6,7,8-tetrahydropterin; catalysed by 6-carboxy-5,6,7,8-tetrahydropterin synthase
2. 6-Carboxy-5,6,7,8-tetrahydropterin + Hydrogen Ion => 7-Deaza-7-carboxyguanine + Ammonium
3. 7-Deaza-7-carboxyguanine + Adenosine triphosphate + Ammonium => Water + Phosphate + Adenosine diphosphate + Hydrogen Ion + 7-Cyano-7-carbaguanine; catalysed by 7-cyano-7-deazaguanine synthase
4. 7-Aminomethyl-7-carbaguanine <=> 7-Aminomethyl-7-deazaguanosine
5. 7-aminomethyl-7-deazaguanosine34 in tRNA + S-Adenosylmethionine => Hydrogen Ion + L-Methionine + Adenine + epoxyqueuosine; catalysed by S-adenosylmethionine:tRNA ribosyltransferase-isomerase

Pathway: PreQ0 Metabolism (SMP0467039)